Organism: Novilysobacter ciconiae. Proteins placed by automatic annotation (unreviewed entries).

Sub-pathway: thiamine diphosphate from thiamine phosphate
Step 1 of 1: thiamine-phosphate kinase (EC 2.7.4.16). Genes: thiL (INQ41_02290, A0A7S6UGL2)
  thiamine phosphate + ATP = thiamine diphosphate + ADP [RHEA:15913]

Pathway: thiamine diphosphate biosynthesis (cofactor biosynthesis) in Novilysobacter ciconiae.
